UMP biosynthesis via de novo pathway in Exophiala mesophila

Class: Pyrimidine metabolism. Proteins placed by automatic annotation (unreviewed entries).

Sub-pathway: (S)-dihydroorotate from bicarbonate
Step 2 of 3: aspartate carbamoyltransferase (EC 2.1.3.2); carbamoyl-phosphate synthase (glutamine-hydrolyzing) (EC 6.3.5.5); carbamoyl-phosphate synthase (ammonia) (EC 6.3.4.16); glutaminase (EC 3.5.1.2). Genes: PV10_04887 (A0A0D1ZG77)
  carbamoyl phosphate + L-aspartate = N-carbamoyl-L-aspartate + phosphate + H(+) [RHEA:20013]
  hydrogencarbonate + L-glutamine + 2 ATP + H2O = carbamoyl phosphate + L-glutamate + 2 ADP + phosphate + 2 H(+) [RHEA:18633]
  hydrogencarbonate + NH4(+) + 2 ATP = carbamoyl phosphate + 2 ADP + phosphate + 2 H(+) [RHEA:18029]
  L-glutamine + H2O = L-glutamate + NH4(+) [RHEA:15889]

Sub-pathway: orotate from (S)-dihydroorotate (quinone route)
Step 1 of 1: dihydroorotate dehydrogenase (quinone) (EC 1.3.5.2). Genes: PV10_06876 (A0A0D1WKL5)
  (S)-dihydroorotate + a quinone = orotate + a quinol [RHEA:30187]

Sub-pathway: UMP from orotate
Step 1 of 2: orotate phosphoribosyltransferase (EC 2.4.2.10). Genes: PV10_07203 (A0A0D1Z4V0)
  orotidine 5'-phosphate + diphosphate = orotate + 5-phospho-alpha-D-ribose 1-diphosphate [RHEA:10380]
Step 2 of 2: orotidine-5'-phosphate decarboxylase (EC 4.1.1.23). Genes: PV10_03236 (A0A0D1X1G8)
  orotidine 5'-phosphate + H(+) = UMP + CO2 [RHEA:11596]

Not placed at a step:
Other members. Genes: PV10_03879 (A0A0D1WTR3), PV10_08308 (A0A0D1Z413)
